MapMan bin: Cellular respiration > oxidative phosphorylation > cytochrome c oxidase complex > core components > component COX6b
Species: Populus trichocarpa
Database: MapMan bin assignment (PLAZA 5.0)
Identifier: 2.4.5.1.7
Parent bin: Cellular respiration > oxidative phosphorylation > cytochrome c oxidase complex > core components

Genes assigned to this bin (3):
- LOC7493359 (cytochrome c oxidase subunit 6b-2)
- LOC7486579 (cytochrome c oxidase subunit 6b-1)
- LOC18096236 (cytochrome c oxidase subunit 6b-1)
